# Cell cycle organisation > organellar DNA replication > type-Ia DNA topoisomerase

Organism: Anthoceros agrestis
Source: MapMan bin assignment (PLAZA 5.0)

Genes assigned to this bin (1):
- AagrBONN_evm.TU.Sc2ySwM_228.692

Identifier: 13.5.4
Parent bin: Cell cycle organisation > organellar DNA replication
